Clusters of the STRING functional association network
Organism: Pseudomonas poae RE*1-1-14
Each line gives the genes, then the name.

mdoD, AGE25565.1, AGE27229.1, AGE27230.1, AGE27625.1, AGE27626.1, AGE27627.1, clsB, AGE27629.1, AGE27971.1, AGE28099.1, cls, AGE28329.1, AGE28330.1, dtd, mdoG, opgH, AGE28795.1 -> Mixed, incl. Cardiolipin metabolic process, and Glucan biosynthetic process
AGE25565.1, AGE27229.1, AGE27230.1, AGE27625.1, AGE27626.1, AGE27627.1, clsB, AGE27629.1, AGE27971.1, AGE28099.1, cls, AGE28795.1 -> Mixed, incl. Cardiolipin metabolic process, and Lipid homeostasis
AGE27625.1, AGE27626.1, AGE27627.1, clsB, AGE27629.1, AGE28099.1, cls -> Mixed, incl. Cardiolipin metabolic process, and Lysyltransferase activity
AGE25565.1, AGE27229.1, AGE27230.1, AGE27971.1, AGE28795.1 -> Lipid homeostasis, and AI-2E family transporter
mdoD, AGE28329.1, AGE28330.1, dtd, mdoG, opgH -> Mixed, incl. Glucan biosynthesis protein MdoG/MdoD, and Glycosyltransferase 2-like
AGE24545.1, AGE24547.1, AGE24548.1, AGE28359.1, AGE28360.1, AGE28361.1, AGE28362.1 -> Mixed, incl. Gas transport, and Protein lipidation
AGE24232.1, AGE24758.1, AGE25010.1, AGE25011.1, AGE25012.1, AGE25013.1, AGE25014.1, AGE25015.1, AGE25016.1, AGE25017.1, AGE25018.1, AGE25019.1, AGE25020.1, AGE25021.1, AGE25022.1, AGE25023.1, AGE25025.1, AGE25268.1, AGE25269.1, AGE25270.1, AGE25271.1, AGE25272.1, AGE25273.1, AGE25274.1, AGE25275.1, AGE25276.1, AGE25277.1, AGE25278.1, AGE25279.1, AGE25733.1, AGE25734.1, AGE25735.1, AGE26694.1, AGE26695.1, AGE27623.1, AGE28009.1, AGE28413.1, AGE28414.1, AGE28421.1, AGE28424.1, rfbD, rfbC, rfbA, rfbB -> Mixed, incl. Extracellular polysaccharide metabolic process, and Lipopolysaccharide biosynthetic process
AGE24232.1, AGE25011.1, AGE25012.1, AGE25013.1, AGE25014.1, AGE25015.1, AGE25016.1, AGE25017.1, AGE25018.1, AGE25019.1, AGE25020.1, AGE25021.1, AGE25022.1, AGE25023.1, AGE25025.1, AGE26694.1, AGE26695.1, AGE27623.1, AGE28009.1, rfbD, rfbC, rfbA, rfbB -> Mixed, incl. O-Antigen nucleotide sugar biosynthesis, and UDP-4-amino-4-deoxy-L-arabinose aminotransferase
AGE24232.1, AGE25013.1, AGE25021.1, AGE25022.1, AGE25023.1, AGE25025.1, AGE26694.1, AGE26695.1, AGE27623.1, AGE28009.1, rfbD, rfbC, rfbA, rfbB -> Mixed, incl. dTDP-rhamnose metabolic process, and UDP-4-amino-4-deoxy-L-arabinose aminotransferase
AGE25021.1, AGE25022.1, AGE25023.1, AGE25025.1, AGE28009.1 -> UDP-4-amino-4-deoxy-L-arabinose aminotransferase, and CoA-binding domain
AGE27623.1, rfbD, rfbC, rfbA, rfbB -> dTDP-rhamnose metabolic process
AGE25011.1, AGE25012.1, AGE25017.1, AGE25018.1, AGE25019.1, AGE25020.1 -> Mixed, incl. Asparagine synthase, and UDP binding domain
AGE24758.1, AGE25268.1, AGE25269.1, AGE25270.1, AGE25271.1, AGE25272.1, AGE25273.1, AGE25274.1, AGE25275.1, AGE25276.1, AGE25277.1, AGE25278.1, AGE25279.1, AGE25733.1, AGE25734.1, AGE25735.1, AGE28413.1, AGE28414.1, AGE28421.1, AGE28424.1 -> Mixed, incl. Extracellular polysaccharide metabolic process, and Cytolysis in another organism
AGE25268.1, AGE25269.1, AGE25270.1, AGE25271.1, AGE25272.1, AGE25273.1, AGE25274.1, AGE25275.1, AGE25276.1, AGE25277.1, AGE25278.1, AGE25279.1 -> Extracellular polysaccharide metabolic process, and Beta-galactosidase
AGE25270.1, AGE25272.1, AGE25274.1, AGE25275.1, AGE25276.1 -> Extracellular polysaccharide metabolic process
clpB, lon, AGE24606.1, htpX, msrB, htpG, ahpC, AGE25769.1, tpx, AGE26132.1, AGE26133.1, AGE26272.1, AGE26274.1, aat, bpt, clpA, clpS, cspD, lon-2, clpX, clpP, AGE26551.1, AGE26635.1, AGE26636.1, AGE26637.1, dsbD, AGE26639.1, dsbG, AGE27107.1, AGE27161.1, groEL, groES, fxsA, trxB, dnaJ, dnaK, grpE, fur, AGE27491.1, AGE27492.1, mscL, trxA, AGE27639.1, AGE27998.1, AGE28033.1, AGE28499.1, hslO, hslU, hslV, AGE28673.1, msrA, AGE28796.1, AGE28797.1 -> Mixed, incl. Protein folding, and Thioredoxin domain
AGE24758.1, AGE25733.1, AGE25734.1, AGE25735.1, AGE28421.1, AGE28424.1 -> Cytolysis in another organism, and Possible hemagglutinin (DUF637)
clpB, lon, AGE24606.1, htpG, ahpC, AGE25769.1, tpx, AGE26272.1, aat, bpt, clpA, clpS, cspD, lon-2, clpX, clpP, AGE27107.1, AGE27161.1, groEL, groES, fxsA, trxB, dnaJ, dnaK, grpE, fur, AGE27491.1, AGE27492.1, mscL, trxA, AGE27639.1, AGE27998.1, AGE28033.1, AGE28499.1, hslO, hslU, hslV, AGE28673.1, AGE28796.1, AGE28797.1 -> Mixed, incl. Chaperone, and Thioredoxin domain
AGE24920.1, AGE24978.1, AGE25586.1, AGE25804.1, AGE25805.1, AGE25806.1, AGE25807.1, arnF, arnE, arnT, arnD, arnA, arnC, arnT-2, AGE26254.1, AGE27474.1, AGE27977.1, AGE27978.1, AGE28500.1, AGE28555.1, AGE28713.1 -> Lipid A biosynthetic process, and Aspartyl/Asparaginyl beta-hydroxylase
clpB, lon, htpG, AGE26272.1, aat, bpt, clpA, clpS, cspD, lon-2, clpX, clpP, groEL, groES, fxsA, dnaJ, dnaK, grpE, trxA, AGE28499.1, hslO, hslU, hslV, AGE28673.1, AGE28796.1, AGE28797.1 -> Chaperone, and Protein catabolic process
AGE25806.1, AGE25807.1, arnF, arnE, arnT, arnD, arnA, arnC, AGE26254.1, AGE27474.1, AGE28555.1, AGE28713.1 -> Mannosylation, and Lipopolysaccharide biosynthesis
arnF, arnE, arnT, arnD, arnA, arnC -> Lipopolysaccharide biosynthesis
clpB, lon, htpG, AGE26272.1, lon-2, clpX, clpP, groEL, groES, fxsA, dnaJ, dnaK, grpE, trxA, AGE28499.1, hslO, hslU, hslV, AGE28673.1, AGE28796.1, AGE28797.1 -> Mixed, incl. Stress response, and ATP-dependent protein folding chaperone
AGE24920.1, AGE24978.1, AGE25586.1, arnT-2, AGE28500.1 -> Aspartyl/Asparaginyl beta-hydroxylase, and PAP2 superfamily
clpB, lon, htpG, AGE26272.1, lon-2, clpX, clpP, groEL, groES, dnaJ, dnaK, grpE, hslU, hslV, AGE28796.1, AGE28797.1 -> Stress response, and Proteasome complex
AGE24131.1, AGE24132.1, AGE24133.1, AGE24134.1, AGE24135.1, AGE24136.1, AGE24137.1, AGE26887.1, AGE26888.1, AGE26889.1, AGE26890.1, AGE27276.1, AGE27277.1, AGE27278.1, AGE27279.1, AGE28431.1, AGE28432.1, AGE28433.1, AGE28434.1, AGE28438.1, AGE28439.1, AGE28440.1, AGE28441.1, AGE28442.1, AGE28443.1, AGE28444.1, AGE28445.1 -> Mixed, incl. Hemagglutinin repeat, and RTX toxin acyltransferase family
AGE24131.1, AGE24132.1, AGE24133.1, AGE24134.1, AGE24135.1, AGE24136.1, AGE24137.1, AGE27276.1, AGE27277.1, AGE27278.1, AGE27279.1, AGE28438.1, AGE28439.1, AGE28440.1, AGE28441.1, AGE28442.1, AGE28443.1, AGE28444.1, AGE28445.1 -> Mixed, incl. Haemagglutination activity domain, and RTX toxin acyltransferase family
AGE27276.1, AGE27277.1, AGE27278.1, AGE27279.1, AGE28438.1, AGE28439.1, AGE28440.1, AGE28441.1, AGE28442.1, AGE28443.1, AGE28444.1, AGE28445.1 -> Mixed, incl. Haemagglutination activity domain, and RTX toxin acyltransferase family
AGE28441.1, AGE28442.1, AGE28443.1, AGE28444.1, AGE28445.1 -> Mixed, incl. Outer membrane-bounded periplasmic space
htpG, groEL, groES, dnaJ, dnaK, grpE, hslU, hslV, AGE28796.1, AGE28797.1 -> ATP-dependent protein folding chaperone, and HSP40/DnaJ peptide-binding
AGE24132.1, AGE24133.1, AGE24134.1, AGE24135.1, AGE24136.1, AGE24137.1 -> Mixed, incl. RTX toxin acyltransferase family, and Extended Signal Peptide of Type V secretion system
groEL, groES, dnaJ, dnaK, grpE -> ATP-dependent protein folding chaperone, and ATPase regulator activity
AGE24331.1, AGE24786.1, AGE24967.1, AGE24968.1, AGE25324.1, AGE25325.1, AGE25326.1, AGE25357.1, AGE25358.1, AGE25362.1, AGE25536.1, AGE25640.1, AGE25641.1, AGE25642.1, treS-2, AGE25719.1, AGE25720.1, AGE25912.1, AGE26049.1, AGE26050.1, AGE26058.1, AGE26391.1, AGE26392.1, AGE26393.1, AGE26394.1, AGE26395.1, AGE26396.1, AGE26397.1, AGE26398.1, AGE26399.1, AGE26554.1, AGE26963.1, AGE26966.1, AGE26967.1, AGE26968.1, AGE27465.1, AGE27466.1, AGE27870.1, AGE28050.1 -> Mostly uncharacterized, incl. Spore Coat Protein U domain, and Stress-induced bacterial acidophilic repeat motif
AGE24331.1, AGE25357.1, AGE25358.1, AGE25362.1, AGE25536.1, AGE25640.1, AGE25641.1, AGE25642.1, treS-2, AGE25719.1, AGE25720.1, AGE26049.1, AGE26050.1, AGE26391.1, AGE26392.1, AGE26393.1, AGE26394.1, AGE26395.1, AGE26396.1, AGE26397.1, AGE26398.1, AGE26399.1, AGE26554.1, AGE27465.1, AGE27466.1, AGE27870.1, AGE28050.1 -> Mixed, incl. Spore Coat Protein U domain, and Stress-induced bacterial acidophilic repeat motif
AGE24331.1, AGE25536.1, AGE25640.1, AGE25641.1, AGE25642.1, treS-2, AGE25719.1, AGE25720.1, AGE26049.1, AGE26050.1, AGE26391.1, AGE26392.1, AGE26393.1, AGE26394.1, AGE26395.1, AGE26396.1, AGE26397.1, AGE26554.1, AGE27870.1, AGE28050.1 -> Mixed, incl. Spore Coat Protein U domain, and Stress-induced bacterial acidophilic repeat motif
AGE25536.1, treS-2, AGE25719.1, AGE25720.1, AGE26391.1, AGE26392.1, AGE26393.1, AGE26394.1, AGE26395.1, AGE26396.1, AGE26397.1, AGE26554.1, AGE27870.1, AGE28050.1 -> Mixed, incl. Spore Coat Protein U domain, and PapD-like superfamily
AGE25719.1, AGE25720.1, AGE26554.1, AGE27870.1, AGE28050.1 -> Mixed, incl. Fido-like domain superfamily, and Subtilase family
AGE26391.1, AGE26392.1, AGE26393.1, AGE26394.1, AGE26395.1, AGE26397.1 -> Spore Coat Protein U domain, and PapD-like superfamily
AGE25640.1, AGE25641.1, AGE25642.1, AGE26049.1, AGE26050.1 -> Stress-induced bacterial acidophilic repeat motif, and Clp protease
AGE24786.1, AGE25324.1, AGE25325.1, AGE25326.1, AGE26058.1 -> Mixed, incl. YD repeat, and YgfB-like
